# Vancomycin resistance - Sphingorhabdus sp. YGSMI21
KEGG pathway sphy01502
Organism: Sphingorhabdus sp. YGSMI21 (Prokaryotes > Bacteria > Alphaproteobacteria > Sphingorhabdus)
The steps and any description are KEGG's general ones. This genome's genes are matched to them by orthology.
Class: Human Diseases > Drug resistance: antimicrobial

## Genes
CHN51_12000: D-alanine--D-alanine ligase [K01921; EC 6.3.2.4]
alr (CHN51_15260): alanine racemase [K01775; EC 5.1.1.1]
CHN51_11965: UDP-N-acetylmuramoylalanyl-D-glutamyl-2,6-diaminopimelate--D-alanyl-D-alanine ligase [K01929; EC 6.3.2.10]
CHN51_11970: phospho-N-acetylmuramoyl-pentapeptide-transferase [K01000; EC 2.7.8.13]
murG (CHN51_11985): undecaprenyldiphospho-muramoylpentapeptide beta-N-acetylglucosaminyltransferase [K02563; EC 2.4.1.227]
